One subsystem of Aeromonas_bestiarum_S23_bc23__testmultiplegenomes_RAST_fbamodel_SEED_model (TheMEMOLab/SalmonMicrobialGenomeAtlas_SMGA), a genome-scale metabolic model of Aeromonas bestiarum: 21 reactions and 36 genes.
The model file names no subsystems; reactions are grouped by the subsystem or pathway that their identifiers have in BiGG, VMH, KEGG or MetaCyc, so a group may be only a fragment of its pathway.

- ATP + Oxaloacetate => ADP + CO2 + Phosphoenolpyruvate in the cytosol_0. ATP oxaloacetate carboxy lyase transphosphorylatingphosphoenolpyruvate forming (EC 4.1.1.49), encoded by Aeromonas_bestiarum_S23_bc23__testmultiplegenomes.RAST.CDS.3183.
- ADP + Phosphoenolpyruvate + H+ => ATP + Pyruvate in the cytosol_0. ATP pyruvate 2 O phosphotransferase (EC 2.7.1.40), encoded by Aeromonas_bestiarum_S23_bc23__testmultiplegenomes.RAST.CDS.475 or Aeromonas_bestiarum_S23_bc23__testmultiplegenomes.RAST.CDS.2291.
- Pyruvate + TPP + H+ => CO2 + 2-Hydroxyethyl-ThPP in the cytosol_0. pyruvate thiamin diphosphate acetaldehydetransferase decarboxylating (EC 1.2.4.1, 2.2.1.6, 4.1.1.1), encoded by (Aeromonas_bestiarum_S23_bc23__testmultiplegenomes.RAST.CDS.2549 or Aeromonas_bestiarum_S23_bc23__testmultiplegenomes.RAST.CDS.2550) or ((Aeromonas_bestiarum_S23_bc23__testmultiplegenomes.RAST.CDS.2831 or Aeromonas_bestiarum_S23_bc23__testmultiplegenomes.RAST.CDS.3829) and (Aeromonas_bestiarum_S23_bc23__testmultiplegenomes.RAST.CDS.3830 or Aeromonas_bestiarum_S23_bc23__testmultiplegenomes.RAST.CDS.2829)) or Aeromonas_bestiarum_S23_bc23__testmultiplegenomes.RAST.CDS.4182.
- Lipoamide + 2-Hydroxyethyl-ThPP => TPP + S-Acetyldihydrolipoamide in the cytosol_0. 2-(alpha-Hydroxyethyl)thiamine diphosphate:lipoamide (EC 1.2.4.1), encoded by Aeromonas_bestiarum_S23_bc23__testmultiplegenomes.RAST.CDS.4182.
- CoA + S-Acetyldihydrolipoamide => Acetyl-CoA + Dihydrolipoamide in the cytosol_0. acetyl-CoA:enzyme N6-(dihydrolipoyl)lysine S-acetyltransferase (EC 2.3.1.12), encoded by Aeromonas_bestiarum_S23_bc23__testmultiplegenomes.RAST.CDS.4183.
- ADP + Phosphate + Acetyl-CoA => ATP + CoA + Acetate in the cytosol_0. Acetate:CoA ligase (ADP-forming) (EC 6.2.1.13), encoded by Aeromonas_bestiarum_S23_bc23__testmultiplegenomes.RAST.CDS.1347.
- ATP + CoA + Acetate => PPi + AMP + Acetyl-CoA + H+ in the cytosol_0. Acetate:CoA ligase (AMP-forming) (EC 6.2.1.1), encoded by Aeromonas_bestiarum_S23_bc23__testmultiplegenomes.RAST.CDS.187 or Aeromonas_bestiarum_S23_bc23__testmultiplegenomes.RAST.CDS.185 or Aeromonas_bestiarum_S23_bc23__testmultiplegenomes.RAST.CDS.186.
- 2-Phospho-D-glycerate <=> H2O + Phosphoenolpyruvate in the cytosol_0. 2 phospho D glycerate hydro lyase phosphoenolpyruvate forming (EC 4.2.1.11), encoded by Aeromonas_bestiarum_S23_bc23__testmultiplegenomes.RAST.CDS.2896.
- 2-Phospho-D-glycerate <=> 3-Phosphoglycerate in the cytosol_0. 2-Phospho-D-glycerate 2,3-phosphomutase (EC 5.4.2.1, 5.4.2.11, 5.4.2.12), encoded by Aeromonas_bestiarum_S23_bc23__testmultiplegenomes.RAST.CDS.1310 or Aeromonas_bestiarum_S23_bc23__testmultiplegenomes.RAST.CDS.3466.
- ATP + 3-Phosphoglycerate <=> ADP + 1,3-Bisphospho-D-glycerate in the cytosol_0. ATP:3-phospho-D-glycerate 1-phosphotransferase (EC 2.7.2.3), encoded by Aeromonas_bestiarum_S23_bc23__testmultiplegenomes.RAST.CDS.2937.
- NAD + Phosphate + Glyceraldehyde3-phosphate <=> NADH + H+ + 1,3-Bisphospho-D-glycerate in the cytosol_0. D-Glyceraldehyde-3-phosphate:NAD+ oxidoreductase(phosphorylating) (EC 1.2.1.12, 1.2.1.59), encoded by Aeromonas_bestiarum_S23_bc23__testmultiplegenomes.RAST.CDS.4407.
- NADPH + H+ + 1,3-Bisphospho-D-glycerate => NADP + Phosphate + Glyceraldehyde3-phosphate in the cytosol_0. D-Glyceraldehyde-3-phosphate:NADP+ oxidoreductase(phosphorylating) (EC 1.2.1.13, 1.2.1.59), encoded by Aeromonas_bestiarum_S23_bc23__testmultiplegenomes.RAST.CDS.168.
- Glyceraldehyde3-phosphate <=> Glycerone-phosphate in the cytosol_0. D glyceraldehyde 3 phosphate aldose ketose isomerase (EC 5.3.1.1), encoded by Aeromonas_bestiarum_S23_bc23__testmultiplegenomes.RAST.CDS.1284 or Aeromonas_bestiarum_S23_bc23__testmultiplegenomes.RAST.CDS.226.
- NAD + Ethanol <=> NADH + H+ + Acetaldehyde in the cytosol_0. Ethanol:NAD+ oxidoreductase (EC 1.1.1.1, 1.1.1.71), encoded by (Aeromonas_bestiarum_S23_bc23__testmultiplegenomes.RAST.CDS.981 or Aeromonas_bestiarum_S23_bc23__testmultiplegenomes.RAST.CDS.2145) or Aeromonas_bestiarum_S23_bc23__testmultiplegenomes.RAST.CDS.2094.
- H2O + NAD + Acetaldehyde => NADH + Acetate + 2 H+ in the cytosol_0. Acetaldehyde:NAD+ oxidoreductase (EC 1.2.1.3, 1.2.1.5), encoded by Aeromonas_bestiarum_S23_bc23__testmultiplegenomes.RAST.CDS.2091 or Aeromonas_bestiarum_S23_bc23__testmultiplegenomes.RAST.CDS.2421 or Aeromonas_bestiarum_S23_bc23__testmultiplegenomes.RAST.CDS.3521.
- H2O + NADP + Acetaldehyde => NADPH + Acetate + 2 H+ in the cytosol_0. Acetaldehyde:NADP+ oxidoreductase (EC 1.2.1.3, 1.2.1.4, 1.2.1.5), encoded by Aeromonas_bestiarum_S23_bc23__testmultiplegenomes.RAST.CDS.2601 or (Aeromonas_bestiarum_S23_bc23__testmultiplegenomes.RAST.CDS.3925 or Aeromonas_bestiarum_S23_bc23__testmultiplegenomes.RAST.CDS.3251).
- H2O + Salicin-6P => beta-D-Glucose 6-phosphate + Saligenin in the cytosol_0. Salicin 6-phosphate glucohydrolase (EC 3.2.1.86), encoded by Aeromonas_bestiarum_S23_bc23__testmultiplegenomes.RAST.CDS.1580.
- beta-D-Glucose 6-phosphate <=> D-fructose-6-phosphate in the cytosol_0. beta-D-Glucose 6-phosphate ketol-isomerase (EC 5.3.1.9), encoded by Aeromonas_bestiarum_S23_bc23__testmultiplegenomes.RAST.CDS.3602.
- H2O + Arbutin-6P => Quinol + beta-D-Glucose 6-phosphate in the cytosol_0. Arbutin 6-phosphate glucohydrolase (EC 3.2.1.86), encoded by Aeromonas_bestiarum_S23_bc23__testmultiplegenomes.RAST.CDS.1580.
- D-glucose-6-phosphate => Glucose-1-phosphate in the cytosol_0. alpha-D-Glucose 1-phosphate 1,6-phosphomutase (EC 5.4.2.2, 5.4.2.5), encoded by Aeromonas_bestiarum_S23_bc23__testmultiplegenomes.RAST.CDS.2062.
- D-Glucose <=> beta-D-Glucose in the cytosol_0. D glucose 1 epimerase (EC 5.1.3.3), encoded by Aeromonas_bestiarum_S23_bc23__testmultiplegenomes.RAST.CDS.3894.

Genes: Aeromonas_bestiarum_S23_bc23__testmultiplegenomes.RAST.CDS.3183, Aeromonas_bestiarum_S23_bc23__testmultiplegenomes.RAST.CDS.4182, Aeromonas_bestiarum_S23_bc23__testmultiplegenomes.RAST.CDS.1347, Aeromonas_bestiarum_S23_bc23__testmultiplegenomes.RAST.CDS.475, Aeromonas_bestiarum_S23_bc23__testmultiplegenomes.RAST.CDS.2291, Aeromonas_bestiarum_S23_bc23__testmultiplegenomes.RAST.CDS.4407, Aeromonas_bestiarum_S23_bc23__testmultiplegenomes.RAST.CDS.2091, Aeromonas_bestiarum_S23_bc23__testmultiplegenomes.RAST.CDS.2421, Aeromonas_bestiarum_S23_bc23__testmultiplegenomes.RAST.CDS.3521, Aeromonas_bestiarum_S23_bc23__testmultiplegenomes.RAST.CDS.3602, Aeromonas_bestiarum_S23_bc23__testmultiplegenomes.RAST.CDS.1284, Aeromonas_bestiarum_S23_bc23__testmultiplegenomes.RAST.CDS.226, Aeromonas_bestiarum_S23_bc23__testmultiplegenomes.RAST.CDS.4183, Aeromonas_bestiarum_S23_bc23__testmultiplegenomes.RAST.CDS.2937, Aeromonas_bestiarum_S23_bc23__testmultiplegenomes.RAST.CDS.1310, Aeromonas_bestiarum_S23_bc23__testmultiplegenomes.RAST.CDS.3466, Aeromonas_bestiarum_S23_bc23__testmultiplegenomes.RAST.CDS.981, Aeromonas_bestiarum_S23_bc23__testmultiplegenomes.RAST.CDS.2145, Aeromonas_bestiarum_S23_bc23__testmultiplegenomes.RAST.CDS.2094, Aeromonas_bestiarum_S23_bc23__testmultiplegenomes.RAST.CDS.2549, Aeromonas_bestiarum_S23_bc23__testmultiplegenomes.RAST.CDS.2550, Aeromonas_bestiarum_S23_bc23__testmultiplegenomes.RAST.CDS.2831, Aeromonas_bestiarum_S23_bc23__testmultiplegenomes.RAST.CDS.3829, Aeromonas_bestiarum_S23_bc23__testmultiplegenomes.RAST.CDS.3830, Aeromonas_bestiarum_S23_bc23__testmultiplegenomes.RAST.CDS.2829, Aeromonas_bestiarum_S23_bc23__testmultiplegenomes.RAST.CDS.2896, Aeromonas_bestiarum_S23_bc23__testmultiplegenomes.RAST.CDS.187, Aeromonas_bestiarum_S23_bc23__testmultiplegenomes.RAST.CDS.185, Aeromonas_bestiarum_S23_bc23__testmultiplegenomes.RAST.CDS.186, Aeromonas_bestiarum_S23_bc23__testmultiplegenomes.RAST.CDS.168, Aeromonas_bestiarum_S23_bc23__testmultiplegenomes.RAST.CDS.2601, Aeromonas_bestiarum_S23_bc23__testmultiplegenomes.RAST.CDS.3925, Aeromonas_bestiarum_S23_bc23__testmultiplegenomes.RAST.CDS.3251, Aeromonas_bestiarum_S23_bc23__testmultiplegenomes.RAST.CDS.1580, Aeromonas_bestiarum_S23_bc23__testmultiplegenomes.RAST.CDS.2062, Aeromonas_bestiarum_S23_bc23__testmultiplegenomes.RAST.CDS.3894

Subsystem: Glycolysis / Gluconeogenesis